Molybdopterin biosynthesis in Micromonospora olivasterospora

Class: Cofactor biosynthesis. Proteins placed by automatic annotation (unreviewed entries).

Member: molybdopterin molybdotransferase (EC 2.10.1.1). Genes: JD77_02407 (A0A562I961), JD77_03238 (A0A562IBU3), JD77_05848 (A0A562IJF7)
  adenylyl-molybdopterin + molybdate = Mo-molybdopterin + AMP + H(+) [RHEA:35047]
Member: GTP 3',8-cyclase (EC 4.1.99.22). Genes: moaA (JD77_02392, A0A562I8S4)
  GTP + AH2 + S-adenosyl-L-methionine = (8S)-3',8-cyclo-7,8-dihydroguanosine 5'-triphosphate + 5'-deoxyadenosine + L-methionine + A + H(+) [RHEA:49576]
Member: cyclic pyranopterin monophosphate synthase (EC 4.6.1.17). Genes: moaC (JD77_02409, A0A562I9Y4)
  (8S)-3',8-cyclo-7,8-dihydroguanosine 5'-triphosphate = cyclic pyranopterin phosphate + diphosphate [RHEA:49580]
